Pathway: Butanoate metabolism - Lacticaseibacillus parahuelsenbergensis
KEGG pathway lpah00650
Organism: Lacticaseibacillus parahuelsenbergensis (Prokaryotes > Bacteria > Bacilli > Lacticaseibacillus)
The steps and any description are KEGG's general ones. This genome's genes are matched to them by orthology.
Only part of this genome's gene assignments is listed here.
Class: Metabolism > Carbohydrate metabolism

Reactions
* Succinate semialdehyde => Succinate. Succinate semialdehyde + NAD+ + H2O <=> Succinate + NADH + H+ (R00713, EC 1.2.1.16). Catalysed by succinate-semialdehyde dehydrogenase / glutarate-semialdehyde dehydrogenase: LACPH_002093.
* Succinate semialdehyde => Succinate. Succinate semialdehyde + NADP+ + H2O <=> Succinate + NADPH + H+ (R00714, EC 1.2.1.16, 1.2.1.79). Catalysed by succinate-semialdehyde dehydrogenase / glutarate-semialdehyde dehydrogenase: LACPH_002093.
* Acetoacetyl-CoA <=> Acetoacetate. Acetoacetyl-CoA + Acetate <=> Acetoacetate + Acetyl-CoA (R01359, EC 2.8.3.8). Catalysed by acetate CoA/acetoacetate CoA-transferase beta subunit: LACPH_002369.
* Pyruvate => Acetyl-CoA. Acetyl-CoA + Formate <=> CoA + Pyruvate (R00212, EC 2.3.1.54). Catalysed by formate C-acetyltransferase: pflB (LACPH_001314).
* Pyruvate => (S)-2-Acetolactate. (S)-2-Acetolactate + CO2 <=> 2 Pyruvate (R00226, EC 2.2.1.6). Catalysed by acetolactate synthase I/II/III large subunit: alsS (LACPH_001720).
* (S)-2-Acetolactate => (R)-Acetoin. (S)-2-Acetolactate <=> (R)-Acetoin + CO2 (R02948, EC 4.1.1.5). Catalysed by acetolactate decarboxylase: budA (LACPH_001719).
* Butanal => Butanoyl-CoA. Butanal + CoA + NAD+ <=> Butanoyl-CoA + NADH + H+ (R01172, EC 1.2.1.10). Catalysed by acetaldehyde dehydrogenase / alcohol dehydrogenase: adhE (LACPH_000705).
* Butanoyl-CoA <=> Butanoic acid. Butanoyl-CoA + Acetate <=> Butanoic acid + Acetyl-CoA (R01179, EC 2.8.3.8). Catalysed by acetate CoA/acetoacetate CoA-transferase beta subunit: LACPH_002369.
